Ppolonicum (Penicillium-GEMs): superpathway of chorismate metabolism
Organism: Penicillium polonicum
26 reactions and 23 genes.
The model file names no subsystems; reactions are grouped by the subsystem or pathway that their identifiers have in BiGG, VMH, KEGG or MetaCyc, so a group may be only a fragment of its pathway.

1. no name ENZRXN-16919 (TYROSINE-AMINOTRANSFERASE-RXN)
   L-tyrosine + 2-oxoglutarate <=> L-glutamate + 4-hydroxyphenylpyruvate  (CCO-CYTOSOL)
   Genes: PENSP4T00000006608

2. no name ENZRXN-16865 (RXN-10814)
   2-oxoglutarate + L-phenylalanine <=> 2-oxo-3-phenylpropanoate + L-glutamate  (CCO-CYTOSOL)
   Genes: PENSP4T00000006175

3. no name ENZRXN66-3827 (DIHYDROFOLATESYNTH-RXN)
   7,8-dihydropteroate + L-glutamate + ATP => phosphate + H+ + 7,8-dihydrofolate monoglutamate + ADP  (CCO-CYTOSOL)
   Genes: PENSP4T00000004109

4. no name ENZRXN-8945 (H2NEOPTERINALDOL-RXN)
   7,8-dihydroneopterin => glycolaldehyde + 6-(hydroxymethyl)-7,8-dihydropterin  (CCO-CYTOSOL)
   Genes: PENSP4T00000008690

5. no name ENZRXN-22993 (H2PTERIDINEPYROPHOSPHOKIN-RXN)
   ATP + 6-(hydroxymethyl)-7,8-dihydropterin => (7,8-dihydropterin-6-yl)methyl diphosphate + H+ + AMP  (CCO-CYTOSOL)
   Genes: PENSP4T00000008690

6. no name ENZRXN-22994 (H2PTEROATESYNTH-RXN)
   4-aminobenzoate + (7,8-dihydropterin-6-yl)methyl diphosphate => 7,8-dihydropteroate + diphosphate  (CCO-CYTOSOL)
   Genes: PENSP4T00000008690

7. no name ENZRXN-12792 (IPPISOM-RXN)
   isopentenyl diphosphate <=> dimethylallyl diphosphate  (CCO-CYTOSOL)
   Genes: PENSP4T00000000015

8. no name ENZRXN-12472 (GPPSYN-RXN)
   dimethylallyl diphosphate + isopentenyl diphosphate => diphosphate + geranyl diphosphate  (CCO-CYTOSOL)
   Genes: PENSP4T00000010538

9. no name ENZRXN-24208 (FPPSYN-RXN)
   isopentenyl diphosphate + geranyl diphosphate => (2E,6E)-farnesyl diphosphate + diphosphate  (CCO-CYTOSOL)
   Genes: PENSP4T00000006777

10. no name ENZRXN-1401 (DAHPSYN-RXN)
   H2O + phosphoenolpyruvate + D-erythrose 4-phosphate => phosphate + 3-deoxy-D-arabino-heptulosonate 7-phosphate  (CCO-CYTOSOL)
   Genes: PENSP4T00000001305 or PENSP4T00000006008 or PENSP4T00000008260

11. no name ENZRXN-1441 (3-DEHYDROQUINATE-SYNTHASE-RXN)
   3-deoxy-D-arabino-heptulosonate 7-phosphate => phosphate + 3-dehydroquinate  (CCO-CYTOSOL)
   Genes: PENSP4T00000006342 or PENSP4T00000009734

12. no name ENZRXN-17386 (3-DEHYDROQUINATE-DEHYDRATASE-RXN)
   3-dehydroquinate => 3-dehydroshikimate + H2O  (CCO-CYTOSOL)
   Genes: PENSP4T00000006342 or PENSP4T00000009734 or PENSP4T00000005548

13. no name SHIKIMATE-5-DEHYDROGENASE-ENZRXN (SHIKIMATE-5-DEHYDROGENASE-RXN)
   H+ + 3-dehydroshikimate + NADPH => shikimate + NADP+  (CCO-CYTOSOL)
   Genes: PENSP4T00000006342 or PENSP4T00000009734 or PENSP4T00000000987

14. no name SHIKIMATE-KINASEII-ENZRXN (SHIKIMATE-KINASE-RXN)
   shikimate + ATP => shikimate 3-phosphate + H+ + ADP  (CCO-CYTOSOL)
   Genes: PENSP4T00000006342 or PENSP4T00000009734

15. no name ENZRXN3O-5 (2.5.1.19-RXN)
   shikimate 3-phosphate + phosphoenolpyruvate => phosphate + 5-enolpyruvoyl-shikimate 3-phosphate  (CCO-CYTOSOL)
   Genes: PENSP4T00000006342 or PENSP4T00000009734

16. no name ENZRXN-1481 (CHORISMATE-SYNTHASE-RXN)
   5-enolpyruvoyl-shikimate 3-phosphate => phosphate + chorismate  (CCO-CYTOSOL)
   Genes: PENSP4T00000004546

17. no name ANTHRANSYN-ENZRXN (ANTHRANSYN-RXN)
   chorismate + L-glutamine => H+ + L-glutamate + anthranilate + pyruvate  (CCO-CYTOSOL)
   Genes: (PENSP4T00000004955) and (PENSP4T00000004963 or PENSP4T00000008021)

18. no name ENZRXN0-6543 (PRTRANS-RXN)
   anthranilate + 5-phospho-alpha-D-ribose 1-diphosphate => N-(5-phosphoribosyl)-anthranilate + diphosphate  (CCO-CYTOSOL)
   Genes: PENSP4T00000006699

19. no name ENZRXN-2621 (PRAISOM-RXN)
   N-(5-phosphoribosyl)-anthranilate => 1-(o-carboxyphenylamino)-1'-deoxyribulose 5'-phosphate  (CCO-CYTOSOL)
   Genes: PENSP4T00000004955

20. no name ENZRXN-3684 (IGPSYN-RXN)
   1-(o-carboxyphenylamino)-1'-deoxyribulose 5'-phosphate + H+ => (1S,2R)-1-C-(indol-3-yl)glycerol 3-phosphate + CO2 + H2O  (CCO-CYTOSOL)
   Genes: PENSP4T00000004955

21. no name PABASYN-ENZRXN (PABASYN-RXN)
   chorismate + L-glutamine => L-glutamate + 4-amino-4-deoxychorismate  (CCO-CYTOSOL)
   Genes: (PENSP4T00000004963) and (PENSP4T00000004955)

22. no name ENZRXN-9063 (ADCLY-RXN)
   4-amino-4-deoxychorismate => H+ + 4-aminobenzoate + pyruvate  (CCO-CYTOSOL)
   Genes: PENSP4T00000004963

23. no name ENZRXN-8221 (CHORISMATEMUT-RXN)
   chorismate => prephenate  (CCO-CYTOSOL)
   Genes: PENSP4T00000001574

24. no name PREPHENATEDEHYDRAT-ENZRXN (PREPHENATEDEHYDRAT-RXN)
   H+ + prephenate => 2-oxo-3-phenylpropanoate + H2O + CO2  (CCO-CYTOSOL)
   Genes: PENSP4T00000009396

25. no name ENZRXN-21870 (PREPHENATEDEHYDROG-RXN)
   prephenate + NAD+ => 4-hydroxyphenylpyruvate + NADH + CO2  (CCO-CYTOSOL)
   Genes: PENSP4T00000006489

26. no name GTP-CYCLOHYDRO-I-ENZRXN (GTP-CYCLOHYDRO-I-RXN)
   GTP + H2O => H+ + 7,8-dihydroneopterin 3'-triphosphate + formate  (CCO-CYTOSOL)
   Genes: PENSP4T00000009716